Organism: Thalictrum thalictroides. Proteins placed by automatic annotation (unreviewed entries).

Other members. Genes: FRX31_030109 (A0A7J6V6N2), FRX31_018993 (A0A7J6W4J6), FRX31_002003 (A0A7J6XI16)

Pathway: FMN biosynthesis (cofactor biosynthesis) in Thalictrum thalictroides.
